# Glutathione metabolism - Edwardsiella piscicida EIB202
KEGG pathway etr00480
Organism: Edwardsiella piscicida EIB202 (Prokaryotes > Bacteria > Enterobacteria > Edwardsiella)
The steps and any description are KEGG's general ones. This genome's genes are matched to them by orthology.
Class: Metabolism > Metabolism of other amino acids

Glutathione biosynthesis, glutamate => glutathione (module M00118, complete in this genome)
1) L-Glutamate => gamma-L-Glutamyl-L-cysteine. ATP + L-Glutamate + L-Cysteine <=> ADP + Orthophosphate + gamma-L-Glutamyl-L-cysteine (R00894, EC 6.3.2.2). Catalysed by glutamate---cysteine ligase: gshA (ETAE_2855).
2) gamma-L-Glutamyl-L-cysteine => Glutathione. ATP + gamma-L-Glutamyl-L-cysteine + Glycine <=> ADP + Orthophosphate + Glutathione (R00497, EC 6.3.2.3). Catalysed by glutathione synthase: gshB (ETAE_0278).

Further reactions
NADPH + Glutathione disulfide => NADP+ + Glutathione. 2 Glutathione + NADP+ <=> Glutathione disulfide + NADPH + H+ (R00115, EC 1.8.1.7). Catalysed by glutathione reductase (NADPH): ETAE_3367.
Cys-Gly => Glycine + L-Cysteine. Cys-Gly + H2O <=> L-Cysteine + Glycine (R00899, EC 3.4.11.1, 3.4.11.2, 3.4.11.23, 3.4.13.-). Catalysed by leucyl aminopeptidase: pepA (ETAE_3098); aminopeptidase N: pepN (ETAE_1242); dipeptidase D: pepD (ETAE_0792); PepB aminopeptidase: pepB (ETAE_2808).
Spermidine + Glutathione => Glutathionylspermidine. ATP + Glutathione + Spermidine <=> ADP + Orthophosphate + Glutathionylspermidine (R01917, EC 6.3.1.8). Catalysed by glutathionylspermidine amidase/synthetase: ETAE_2690.
Glutathionylspermidine => Spermidine + Glutathione. Glutathionylspermidine + H2O <=> Glutathione + Spermidine (R01918, EC 3.5.1.78). Catalysed by glutathionylspermidine amidase/synthetase: ETAE_2690.
RX + Glutathione => R-S-Glutathione. RX + Glutathione <=> Halide + R-S-Glutathione (R03522, EC 2.5.1.18). Catalysed by glutathione S-transferase: ETAE_2402.
R-S-Cysteinylglycine => S-Substituted L-cysteine + Glycine. R-S-Cysteinylglycine + H2O <=> S-Substituted L-cysteine + Glycine (R04951, EC 3.4.11.1, 3.4.11.2, 3.4.11.23, 3.4.13.-). Catalysed by leucyl aminopeptidase: pepA; aminopeptidase N: pepN; dipeptidase D: pepD; PepB aminopeptidase: pepB.
Glutathione => Glutathione disulfide. 2 Glutathione + ROOH <=> Glutathione disulfide + H2O + ROH (R12578, EC 1.11.1.27). Catalysed by glutathione-dependent peroxiredoxin: ETAE_3477.
NADP+ => NADPH. Isocitrate + NADP+ <=> 2-Oxoglutarate + CO2 + NADPH + H+ (R00267, EC 1.1.1.42). Catalysed by isocitrate dehydrogenase: ETAE_2050.
NADP+ => NADPH. 6-Phospho-D-gluconate + NADP+ <=> D-Ribulose 5-phosphate + CO2 + NADPH + H+ (R01528, EC 1.1.1.44). Catalysed by 6-phosphogluconate dehydrogenase: gnd (ETAE_1212).
NADP+ => NADPH. beta-D-Glucose 6-phosphate + NADP+ <=> D-Glucono-1,5-lactone 6-phosphate + NADPH + H+ (R02736, EC 1.1.1.363, 1.1.1.49). Catalysed by glucose-6-phosphate 1-dehydrogenase: ETAE_1449.
L-Ornithine => Putrescine. L-Ornithine <=> Putrescine + CO2 (R00670, EC 4.1.1.17). Catalysed by ornithine decarboxylase: speF (ETAE_0260), ETAE_3004.

Other genes on the map
[EC:3.4.13.-]

Modules complete in this genome
Glutathione biosynthesis, glutamate => glutathione (M00118)
